beta-Lactam resistance - Poseidonibacter parvus
KEGG pathway alp01501
Organism: Poseidonibacter parvus (Prokaryotes > Bacteria > Campylobacterota > Poseidonibacter)
The steps and any description are KEGG's general ones. This genome's genes are matched to them by orthology.
Class: Human Diseases > Drug resistance: antimicrobial

Interactions and regulation (reference wiring, genes placed by orthology):
* beta-Lactam antibiotics inhibits LPB137_11695 [mrcA], LPB137_08740 [mrdA], LPB137_11745 [ftsI] and the complex of LPB137_07905 [acrB] + LPB137_07910 [acrA]/LPB137_04005 [acrA] + LPB137_07915 [tolC]/LPB137_04015 [tolC]/LPB137_00900 [tolC].

Genes:
* LPB137_04795: glycosyl hydrolase [K01207; EC 3.2.1.52]
* LPB137_07910: hypothetical protein [K03585]
* LPB137_04005: hypothetical protein [K03585]
* LPB137_07905: RND transporter [K18138]
* LPB137_07915: transporter [K12340]
* LPB137_04015: hypothetical protein [K12340]
* LPB137_00900: hypothetical protein [K12340]
* LPB137_11695: penicillin-binding protein [K05366; EC 2.4.99.28, 3.4.16.4]
* LPB137_08740: penicillin-binding protein 2 [K05515; EC 3.4.16.4]
* LPB137_11745: cell division protein FtsW [K03587; EC 3.4.16.4]
